Clusters of the STRING functional association network
Organism: Lactobacillus johnsonii

Ribosome: rpsU, rpmF, rpsT, rpmI, rpmH, rpsR, rplI, rpmE2, rplQ, rplK, rplA, rplJ, rplL, rplU, rpmA, rpmB
Mixed, incl. Large ribosomal subunit rRNA binding, and Translation regulation: rplQ, rplK, rplA, rplJ, rplL, rplU, rpmA
Mixed, incl. Aminopeptidase, and Phosphoric diester hydrolase activity: AOG26244.1, AOG26245.1, BBP16_05480, BBP16_06495, AOG26558.1, AOG26770.1, pepV, AOG26879.1, AOG26880.1, AOG26881.1, AOG26882.1, AOG26883.1, AOG27152.1, BBP16_09175, AOG27022.1, AOG27023.1, BBP16_09675, AOG27035.1, AOG27050.1
Mixed, incl. Aminopeptidase, and Peptidase M13: AOG26244.1, AOG26245.1, BBP16_06495, AOG26558.1, AOG26770.1, pepV, BBP16_09175, AOG27022.1, AOG27023.1, AOG27050.1
Aminopeptidase, and Creatinase, N-terminal: BBP16_06495, pepV, AOG27022.1, AOG27023.1, AOG27050.1
Mixed, incl. Nucleotidase activity, and Aminobenzoate degradation: AOG26880.1, AOG26881.1, AOG26882.1, AOG26883.1, AOG27152.1
Cardiolipin synthase, and Alpha/beta hydrolase of unknown function (DUF915): AOG25468.1, AOG26501.1, AOG26502.1, AOG26503.1, AOG26505.1
Mixed, incl. Purine metabolism, and tRNA 3-trailer cleavage: AOG25471.1, AOG25783.1, lapA, AOG25786.1, rnz, AOG25790.1, AOG25791.1, AOG25799.1, AOG25800.1, AOG26012.1, AOG26049.1
Mixed, incl. 5-Nucleotidase/apyrase, and Adenosine deaminase activity: AOG25471.1, AOG25783.1, AOG25790.1, AOG25791.1, AOG26049.1
aminoacyl-tRNA editing activity, and Protein alkylation: ybaK, prmA, AOG25538.1, dtd, mscL
Mixed, incl. Creatinase, N-terminal, and IS66 Orf2 like protein: AOG26871.1, AOG26872.1, AOG26873.1, AOG26874.1, AOG26875.1, AOG26876.1
Mixed, incl. ABC transporters, and Amino acid ABC transporter, permease protein, 3-TM domain: AOG25528.1, metN, AOG25530.1, AOG25551.1, AOG25553.1, AOG27109.1, ybeY, recO, glyQ, glyS, dnaG, rpoD, AOG25560.1, AOG25561.1, AOG25562.1, AOG25563.1, AOG25564.1, AOG25565.1, AOG25566.1, AOG25567.1, AOG25568.1, AOG25569.1, AOG25570.1, pepT_1, AOG26375.1, AOG26493.1, AOG26494.1, phnD, phnC, phnE, phnE-2, AOG26788.1, BBP16_08285, AOG26954.1, AOG26955.1, AOG26956.1, AOG26957.1, glnP_2, AOG26959.1, BBP16_09350, AOG26979.1, glnQ, AOG26980.1, AOG26981.1, AOG26982.1, pstA, pstB, pstB3_1, phoU, AOG26986.1
Mixed, incl. Amino acid transport, and Ligand-gated channel activity: AOG25528.1, metN, AOG25530.1, AOG25551.1, AOG25553.1, AOG27109.1, ybeY, recO, glyQ, glyS, dnaG, rpoD, AOG25560.1, AOG25561.1, AOG25562.1, AOG25563.1, AOG25564.1, AOG25565.1, AOG25566.1, AOG25567.1, AOG25568.1, AOG25569.1, AOG25570.1, pepT_1, AOG26493.1, AOG26494.1, AOG26788.1, BBP16_08285, AOG26954.1, AOG26955.1, AOG26956.1, AOG26957.1, glnP_2, AOG26959.1, AOG26979.1, glnQ
Amino acid transport, and Ligand-gated channel activity: AOG25564.1, AOG25565.1, AOG25566.1, AOG25567.1, AOG25568.1, AOG25569.1, AOG25570.1, pepT_1, AOG26493.1, AOG26494.1, AOG26788.1, BBP16_08285, AOG26954.1, AOG26955.1, AOG26956.1, AOG26957.1, glnP_2, AOG26979.1, glnQ
Bacterial periplasmic substrate-binding proteins, and ABC-type amino acid transport system, ATPase component, HisP-type: AOG26493.1, AOG26494.1, AOG26788.1, BBP16_08285, AOG26954.1, AOG26955.1, AOG26956.1, AOG26957.1, glnP_2, AOG26979.1, glnQ
Ionotropic glutamate receptor, C-terminal, and Amino acid ABC transporter, permease protein, 3-TM domain: AOG26954.1, AOG26955.1, AOG26956.1, AOG26957.1, glnP_2
Mixed, incl. Amino acid ABC transporter, permease protein, 3-TM domain, and Tripeptidase activity: AOG25565.1, AOG25566.1, AOG25567.1, AOG25568.1, AOG25569.1, AOG25570.1, pepT_1
Mixed, incl. glycyl-tRNA aminoacylation, and Primosome: AOG25551.1, AOG25553.1, AOG27109.1, ybeY, recO, glyQ, glyS, dnaG, rpoD, AOG25560.1, AOG25561.1, AOG25562.1, AOG25563.1
Mixed, incl. L28p-like, and Zinc-binding ribosomal protein: rpsU, rpmF, rpsT, rpmI, rpmH, rpmE2, rpmB
Mixed, incl. glycyl-tRNA aminoacylation, and Primosome: AOG25553.1, AOG27109.1, ybeY, recO, glyQ, glyS, dnaG, rpoD
Phosphate ion transport, and Organic phosphonate transport: AOG26375.1, phnD, phnC, phnE, phnE-2, BBP16_09350, AOG26980.1, AOG26981.1, AOG26982.1, pstA, pstB, pstB3_1, phoU, AOG26986.1
Phosphate ion transport: AOG26981.1, AOG26982.1, pstA, pstB, pstB3_1
Organic phosphonate transport, and Phosphate/phosphite/phosphonate ABC transporter, periplasmic binding protein: AOG26375.1, phnD, phnC, phnE, phnE-2
Mixed, incl. Quorum sensing, and ABC transporters: AOG25520.1, AOG25660.1, AOG25661.1, AOG25662.1, AOG25754.1, BBP16_03125, cdaA, AOG25943.1, AOG25944.1, potH, potA, AOG26102.1, AOG26103.1, AOG26104.1, AOG26105.1, ybhL_2, AOG26120.1, AOG26203.1, AOG26420.1, gdpP, AOG26430.1, AOG26431.1, BBP16_06595, AOG26478.1, AOG26479.1, AOG26552.1, cbiO, ecfA, ecfT, AOG26806.1, AOG27072.1, AOG27073.1, oppD, AOG27078.1, AOG27079.1, AOG27080.1, AOG27081.1, AOG27082.1, smc, AOG27086.1
Mixed, incl. ABC transporter, CbiO/EcfA subunit, and Cobalt transport protein: AOG25520.1, BBP16_03125, cdaA, AOG25943.1, AOG25944.1, potH, potA, AOG26102.1, AOG26103.1, AOG26104.1, AOG26105.1, ybhL_2, AOG26120.1, AOG26420.1, gdpP, BBP16_06595, AOG26478.1, AOG26479.1, AOG26552.1, cbiO, ecfA, ecfT, AOG26806.1
Mixed, incl. ABC transporter, CbiO/EcfA subunit, and Cobalt transport protein: AOG25520.1, AOG26102.1, AOG26103.1, AOG26104.1, AOG26105.1, ybhL_2, AOG26120.1, BBP16_06595, AOG26478.1, AOG26479.1, AOG26552.1, cbiO, ecfA, ecfT, AOG26806.1
Mixed, incl. ABC transporter, CbiO/EcfA subunit, and Cobalt transport protein: AOG26102.1, AOG26103.1, AOG26104.1, AOG26105.1, ybhL_2, AOG26120.1, cbiO, ecfA, ecfT, AOG26806.1
ECF transporter, substrate-specific component, and ABC transporter, CbiO/EcfA subunit: AOG26120.1, cbiO, ecfA, ecfT, AOG26806.1
Mixed, incl. Bax inhibitor 1-related, and ECF-type riboflavin transporter, S component: AOG26102.1, AOG26103.1, AOG26104.1, AOG26105.1, ybhL_2
Mixed, incl. Cobalt transport protein, and Acid phosphatase homologues: AOG25520.1, BBP16_06595, AOG26478.1, AOG26479.1, AOG26552.1
Mixed, incl. Polyamine transport, and ABC-type polyamine transporter activity: BBP16_03125, cdaA, AOG25943.1, AOG25944.1, potH, potA
Mixed, incl. Alditol metabolic process, and Bacterial extracellular solute-binding proteins, family 5 Middle: AOG25660.1, AOG25661.1, AOG25662.1, AOG25754.1, AOG26203.1, AOG26430.1, AOG27072.1, AOG27073.1, oppD, AOG27078.1, AOG27079.1, AOG27080.1, AOG27081.1, AOG27082.1, smc, AOG27086.1
Nickel cation transmembrane transporter activity, and Oligopeptide/dipeptide ABC transporter, C-terminal: oppD, AOG27078.1, AOG27079.1, AOG27080.1, AOG27081.1
Alditol metabolic process: AOG25661.1, AOG25754.1, AOG26430.1, AOG27072.1, AOG27073.1
Mostly uncharacterized, incl. Helix-turn-helix XRE-family like proteins, and Aminopeptidase activity: AOG25525.1, BBP16_00800, ytrA, AOG25573.1, AOG25574.1, AOG25575.1, AOG25582.1, AOG25632.1, AOG25734.1, BBP16_01970, AOG25773.1, AOG25792.1, AOG25937.1, AOG26107.1, AOG26108.1, AOG26109.1, AOG27128.1, AOG26139.1, AOG26170.1, AOG26193.1, AOG26281.1, AOG26282.1, AOG26316.1, AOG26325.1, AOG26363.1, AOG26457.1, AOG26459.1, AOG26514.1, AOG26534.1, AOG26554.1, AOG26559.1, AOG26565.1, AOG26568.1, AOG26639.1, BBP16_07465, AOG26652.1, AOG26665.1, BBP16_07725, AOG26745.1, secY2, AOG26751.1, BBP16_08080, BBP16_08110, epsJ_2, AOG26769.1, AOG26821.1, AOG26822.1, AOG26824.1, AOG26841.1, AOG26894.1, AOG26933.1, AOG26934.1, AOG27154.1, AOG26935.1, BBP16_09260, AOG26964.1, AOG27155.1, AOG26992.1, AOG26997.1
Mostly uncharacterized, incl. Glutathione peroxidase activity, and Beta-lactamase class A, catalytic domain: AOG25525.1, BBP16_00800, ytrA, AOG25573.1, AOG25574.1, AOG25575.1, AOG25582.1, AOG25632.1, AOG25773.1, AOG25937.1, AOG26139.1, AOG26170.1, AOG26193.1, AOG26281.1, AOG26282.1, AOG26316.1, AOG26457.1, AOG26459.1, AOG26514.1, AOG26534.1, AOG26554.1, AOG26559.1, AOG26565.1, AOG26568.1, AOG26639.1, AOG26665.1, BBP16_07725, BBP16_08110, AOG26824.1, AOG26894.1
Mostly uncharacterized, incl. Glutathione peroxidase activity, and Beta-lactamase class A, catalytic domain: AOG25525.1, BBP16_00800, AOG25582.1, AOG25632.1, AOG25773.1, AOG25937.1, AOG26139.1, AOG26170.1, AOG26193.1, AOG26316.1, AOG26457.1, AOG26459.1, AOG26514.1, AOG26534.1, AOG26554.1, AOG26559.1, AOG26565.1, AOG26568.1, AOG26639.1, AOG26665.1, BBP16_07725, BBP16_08110, AOG26824.1, AOG26894.1
Mixed, incl. Beta-lactamase class A, catalytic domain, and Putative adhesin: AOG25525.1, AOG25773.1, AOG25937.1, AOG26139.1, AOG26170.1, AOG26193.1, AOG26316.1, AOG26459.1, AOG26514.1, AOG26534.1, AOG26554.1, AOG26565.1, AOG26568.1, AOG26665.1, BBP16_08110, AOG26824.1
Mixed, incl. Beta-lactamase class A, catalytic domain, and Amidase activity: AOG25773.1, AOG25937.1, AOG26170.1, AOG26316.1, AOG26459.1, AOG26514.1, AOG26534.1, AOG26554.1, AOG26565.1, AOG26568.1, AOG26824.1
Mixed, incl. Amidase activity, and Domain of unknown function (DUF4767): AOG26459.1, AOG26514.1, AOG26534.1, AOG26554.1, AOG26568.1, AOG26824.1
